One subsystem of EMBL GEMs Sphingomonas jaspsi DSM 18422, a genome-scale metabolic model of Sphingomonas jaspsi DSM 18422: 29 reactions and 27 genes.
The model file names no subsystems; reactions are grouped by the subsystem or pathway that their identifiers have in BiGG, VMH, KEGG or MetaCyc, so a group may be only a fragment of its pathway.

- N2-Acetyl-L-ornithine + H2O => Acetate + Ornithine in the cytosol. Acetylornithine deacetylase (EC 3.5.1.16), encoded by WP_037502070.1.
- Carbamoyl phosphate + Ornithine <=> L-Citrulline + H+ + Phosphate in the cytosol. Ornithine carbamoyltransferase (EC 2.1.3.3), encoded by WP_037500038.1.
- L-Aspartate + ATP + L-Citrulline => AMP + N(omega)-(L-Arginino)succinate + H+ + Diphosphate in the cytosol. Argininosuccinate synthase (EC 6.3.4.5), encoded by WP_037498894.1.
- N(omega)-(L-Arginino)succinate <=> L-Arginine + Fumarate in the cytosol. Argininosuccinate lyase (EC 4.3.2.1), encoded by WP_037498928.1.
- L-Arginine + Succinyl-CoA => Coenzyme A + H+ + N2-Succinyl-L-arginine in the cytosol. Arginine succinyltransferase (EC 2.3.1.109), encoded by WP_037502074.1.
- 2 H+ + 2 H2O + N2-Succinyl-L-arginine => CO2 + 2 Ammonium + N2-Succinyl-L-ornithine in the cytosol. Succinylarginine dihydrolase (EC 3.5.3.23), encoded by WP_037500035.1 or WP_037502076.1.
- 2-Oxoglutarate + N2-Succinyl-L-ornithine => L-Glutamate + N2-Succinyl-L-glutamate 5-semialdehyde in the cytosol. Succinylornithine transaminase (EC 2.6.1.81), encoded by WP_037500035.1 or WP_037502076.1.
- Acetyl-CoA + L-Glutamate => N-Acetyl-L-glutamate + Coenzyme A + H+ in the cytosol. N-acetylglutamate synthase (EC 2.3.1.1), encoded by WP_084607415.1.
- N-Acetyl-L-glutamate + ATP => N-Acetyl-L-glutamyl 5-phosphate + ADP in the cytosol. Acetylglutamate kinase (EC 2.7.2.8), encoded by WP_037498314.1.
- N-Acetyl-L-glutamate 5-semialdehyde + Nicotinamide adenine dinucleotide phosphate + Phosphate <=> N-Acetyl-L-glutamyl 5-phosphate + H+ + Nicotinamide adenine dinucleotide phosphate - reduced in the cytosol. N-acetyl-g-glutamyl-phosphate reductase (EC 1.2.1.38), encoded by WP_037498308.1.
- N2-Acetyl-L-ornithine + 2-Oxoglutarate <=> N-Acetyl-L-glutamate 5-semialdehyde + L-Glutamate in the cytosol. Acetylornithine transaminase (EC 2.6.1.11), encoded by WP_037500035.1.
- N-Acetyl-L-glutamate 5-semialdehyde + H2O => Acetate + L-Glutamate 5-semialdehyde in the cytosol. N-acetylornithine deacetylase, encoded by WP_037502070.1.
- L-Glutamate 5-semialdehyde => 1-Pyrroline-5-carboxylate + H+ + H2O in the cytosol. L-glutamate 5-semialdehyde dehydratase (spontaneous), spontaneous (no gene).
- 1-Pyrroline-5-carboxylate + 2 H2O + Nicotinamide adenine dinucleotide => L-Glutamate + H+ + Nicotinamide adenine dinucleotide - reduced in the cytosol. 1-pyrroline-5-carboxylate dehydrogenase (EC 1.5.1.12), encoded by WP_037501589.1.
- ATP + L-Glutamate => ADP + L-Glutamate 5-phosphate in the cytosol. Glutamate 5-kinase (EC 2.7.2.11), encoded by WP_084607496.1.
- L-Glutamate 5-phosphate + H+ + Nicotinamide adenine dinucleotide phosphate - reduced => L-Glutamate 5-semialdehyde + Nicotinamide adenine dinucleotide phosphate + Phosphate in the cytosol. Glutamate-5-semialdehyde dehydrogenase (EC 1.2.1.41), encoded by WP_084607734.1.
- 1-Pyrroline-5-carboxylate + 2 H+ + Nicotinamide adenine dinucleotide phosphate - reduced => Nicotinamide adenine dinucleotide phosphate + L-Proline in the cytosol. Pyrroline-5-carboxylate reductase (EC 1.5.1.2), encoded by WP_037501028.1.
- Flavin adenine dinucleotide oxidized + L-Proline => 1-Pyrroline-5-carboxylate + Flavin adenine dinucleotide reduced + H+ in the cytosol. Proline dehydrogenase (EC 1.5.99.8), encoded by WP_037501589.1.
- H2O + Nicotinamide adenine dinucleotide + N2-Succinyl-L-glutamate 5-semialdehyde => 2 H+ + Nicotinamide adenine dinucleotide - reduced + N2-Succinyl-L-glutamate in the cytosol. Succinylglutamic semialdehyde dehydrogenase (EC 1.2.1.71), encoded by WP_037502115.1.
- H2O + N2-Succinyl-L-glutamate => L-Glutamate + Succinate in the cytosol. Succinylglutamate desuccinylase (EC 3.5.1.96), no gene assigned.
- H+ + Ornithine => CO2 + Putrescine in the cytosol. Ornithine Decarboxylase (EC 4.1.1.17), encoded by WP_037501473.1.
- 2-Oxoglutarate + Putrescine => 4-Aminobutanal + L-Glutamate in the cytosol. Putrescine Transaminase (EC 2.6.1.82), no gene assigned.
- 4-Aminobutanal + H2O + Nicotinamide adenine dinucleotide => 4-Aminobutanoate + 2 H+ + Nicotinamide adenine dinucleotide - reduced in the cytosol. Aminobutyraldehyde dehydrogenase (EC 1.2.1.3), encoded by WP_051504455.1.
- 4-Aminobutanoate + 2-Oxoglutarate => L-Glutamate + Succinic semialdehyde in the cytosol. 4-aminobutyrate transaminase (EC 2.6.1.19), encoded by WP_037503108.1 or WP_037503119.1.
- H2O + Nicotinamide adenine dinucleotide + Succinic semialdehyde => 2 H+ + Nicotinamide adenine dinucleotide - reduced + Succinate in the cytosol. Succinate-semialdehyde dehydrogenase (NAD) (EC 1.2.1.24), encoded by WP_037503088.1 or WP_084607713.1.
- H2O + Nicotinamide adenine dinucleotide phosphate + Succinic semialdehyde => 2 H+ + Nicotinamide adenine dinucleotide phosphate - reduced + Succinate in the cytosol. Succinate-semialdehyde dehydrogenase (NADP) (EC 1.2.1.79), encoded by WP_037502303.1 or WP_037503088.1.
- 2-Oxoglutarate + Ornithine => L-Glutamate + L-Glutamate 5-semialdehyde in the cytosol. Ornithine transaminase (EC 2.6.1.13), encoded by WP_037500035.1.
- H2O + L-Prolinylglycine => Glycine + L-Proline in the cytosol. Aminopeptidase (pro-gly), encoded by WP_037499151.1 or WP_037500010.1 or WP_037501777.1.
- 2 ATP + L-Glutamine + H2O + Bicarbonate => 2 ADP + Carbamoyl phosphate + L-Glutamate + 2 H+ + Phosphate in the cytosol. Carbamoyl-phosphate synthase (glutamine-hydrolysing) (EC 6.3.5.5), encoded by WP_037501543.1 or WP_037501546.1 or (WP_037501543.1 and WP_037501546.1).

Subsystem: Arginine and proline metabolism